Organism: Cohnella cholangitidis. Proteins placed by automatic annotation (unreviewed entries).

Sub-pathway: L-threonine from L-aspartate
Step 1 of 5: aspartate kinase (EC 2.7.2.4). Genes: dapG (FPL14_02030, A0A7G5BT28), FPL14_26020 (A0A7G5C4V4)
  L-aspartate + ATP = 4-phospho-L-aspartate + ADP [RHEA:23776]
Step 2 of 5: aspartate-semialdehyde dehydrogenase (EC 1.2.1.11). Genes: asd (FPL14_02035, A0A7G5BT29)
  L-aspartate 4-semialdehyde + phosphate + NADP(+) = 4-phospho-L-aspartate + NADPH + H(+) [RHEA:24284]
Step 3 of 5: homoserine dehydrogenase (EC 1.1.1.3). Genes: FPL14_23605 (A0A7G5C3N7)
  L-homoserine + NADP(+) = L-aspartate 4-semialdehyde + NADPH + H(+) [RHEA:15761]
Step 4 of 5: homoserine kinase (EC 2.7.1.39). Genes: thrB (FPL14_23610, A0A7G5C3N8)
  L-homoserine + ATP = O-phospho-L-homoserine + ADP + H(+) [RHEA:13985]
Step 5 of 5: threonine synthase (EC 4.2.3.1). Genes: FPL14_09865 (A0A7G5BWY2), thrC (FPL14_11680, A0A7G5BXT6)
  O-phospho-L-homoserine + H2O = L-threonine + phosphate [RHEA:10840]

Pathway: L-threonine biosynthesis (amino-acid biosynthesis) in Cohnella cholangitidis.
